LPS lipid A biosynthesis in Parashewanella spongiae

Class: Bacterial outer membrane biogenesis. Proteins placed by automatic annotation (unreviewed entries).

Member: glucosamine-1-phosphate N-acetyltransferase (EC 2.3.1.157); UDP-N-acetylglucosamine diphosphorylase (EC 2.7.7.23). Genes: glmU (D5R81_08325, A0A3A6UF45)
  alpha-D-glucosamine 1-phosphate + acetyl-CoA = N-acetyl-alpha-D-glucosamine 1-phosphate + CoA + H(+) [RHEA:13725]
  N-acetyl-alpha-D-glucosamine 1-phosphate + UTP + H(+) = UDP-N-acetyl-alpha-D-glucosamine + diphosphate [RHEA:13509]
Member: UDP-3-O-(3-hydroxymyristoyl)glucosamine N-acyltransferase (EC 2.3.1.191). Genes: lpxD (D5R81_02270, A0A3A6UJ14)
  a UDP-3-O-[(3R)-3-hydroxyacyl]-alpha-D-glucosamine + a (3R)-hydroxyacyl-[ACP] = a UDP-2-N,3-O-bis[(3R)-3-hydroxyacyl]-alpha-D-glucosamine + holo-[ACP] + H(+) [RHEA:53836]
Member: lipid-A-disaccharide synthase (EC 2.4.1.182). Genes: lpxB (D5R81_02255, A0A3A6U4J4)
  a lipid X + a UDP-2-N,3-O-bis[(3R)-3-hydroxyacyl]-alpha-D-glucosamine = a lipid A disaccharide + UDP + H(+) [RHEA:67828]
